Prephenate biosynthesis in Pyronema omphalodes CBS 100304

Class: Metabolic intermediate biosynthesis. Proteins placed by automatic annotation (unreviewed entries).

Sub-pathway: prephenate from chorismate
Step 1 of 1: chorismate mutase (EC 5.4.99.5). Genes: PCON_05644 (U4LCH8)
  chorismate = prephenate [RHEA:13897]
